One subsystem of AGORA2 Kocuria rhizophila P7 4, a genome-scale metabolic model of Kocuria rhizophila P7 4, version 2.01: 5 reactions and 3 genes.
Reactions are grouped by the subsystem they have in other AGORA2 strains.

reaction | equation | compartment | EC | gene rule | PMID
Myo-inositol-1-phosphate isomerase | 1D-myo-inositol 1-phosphate(2-) ⇌ D-Glucose 6-phosphate | cytoplasm | 5.5.1.4 | GGK_RS0103595 | -
Myo-Inositol 1-Phosphatase | H2O + 1D-myo-inositol 1-phosphate(2-) → myo-inositol + phosphate | cytoplasm | 3.1.3.25 | GGK_RS12980 | -
Myo-Inositol 3-Phosphatase | H2O + 1D-myo-inositol 3-phosphate(2-) → myo-inositol + phosphate | cytoplasm | 3.1.3.25 | GGK_RS12980 | -
Myo-Inositol 4-Phosphatase | H2O + 1D-myo-inositol 4-phosphate(2-) → myo-inositol + phosphate | cytoplasm | 3.1.3.25 | GGK_RS12980 | -
myo-Inositol-hexakisphosphate 6-phosphohydrolase | H2O + myo-inositol hexakisphosphate(12-) ⇌ myo-inositol 1,3,4,5,6-pentakisphosphate(10-) + phosphate | cytoplasm | - | GGK_RS0101450 | -

Subsystem: Inositol phosphate metabolism